Organism: Fusobacterium ulcerans 12-1B. Proteins placed by automatic annotation (unreviewed entries).

Sub-pathway: lipid IV(A) from (3R)-3-hydroxytetradecanoyl-[acyl-carrier-protein] and UDP-N-acetyl-alpha-D-glucosamine
Step 1 of 6: acyl-[acyl-carrier-protein]--UDP-N-acetylglucosamine O-acyltransferase (EC 2.3.1.129). Genes: lpxA (HMPREF0402_00803, H1PQW0)
  a (3R)-hydroxyacyl-[ACP] + UDP-N-acetyl-alpha-D-glucosamine = a UDP-3-O-[(3R)-3-hydroxyacyl]-N-acetyl-alpha-D-glucosamine + holo-[ACP] [RHEA:67812]
Step 2 of 6: UDP-3-O-acyl-N-acetylglucosamine deacetylase (EC 3.5.1.108). Genes: lpxC (HMPREF0402_00805, H1PQW2)
  a UDP-3-O-[(3R)-3-hydroxyacyl]-N-acetyl-alpha-D-glucosamine + H2O = a UDP-3-O-[(3R)-3-hydroxyacyl]-alpha-D-glucosamine + acetate [RHEA:67816]
Step 6 of 6: tetraacyldisaccharide 4'-kinase (EC 2.7.1.130). Genes: lpxK (HMPREF0402_03059, H1PXB6)
  a lipid A disaccharide + ATP = a lipid IVA + ADP + H(+) [RHEA:67840]

Pathway: lipid IV(A) biosynthesis (glycolipid biosynthesis) in Fusobacterium ulcerans 12-1B.
